# Lysine biosynthesis - Luteibacter flocculans
KEGG pathway lfl00300
Organism: Luteibacter flocculans (Prokaryotes > Bacteria > other Gammaproteobacteria > Luteibacter)
Genes are placed on KEGG's reference pathway by orthology. The organism may not use every step.
Class: Metabolism > Amino acid metabolism

Lysine biosynthesis, succinyl-DAP pathway, aspartate => lysine (module M00016, complete in this genome):
1. L-Aspartate => 4-Phospho-L-aspartate. ATP + L-Aspartate <=> ADP + 4-Phospho-L-aspartate (R00480, EC 2.7.2.4). Catalysed by bifunctional diaminopimelate decarboxylase / aspartate kinase: IM816_03470.
2. 4-Phospho-L-aspartate => L-Aspartate 4-semialdehyde. L-Aspartate 4-semialdehyde + Orthophosphate + NADP+ <=> 4-Phospho-L-aspartate + NADPH + H+ (R02291, EC 1.2.1.11). Catalysed by aspartate-semialdehyde dehydrogenase: IM816_06725.
3. L-Aspartate 4-semialdehyde => (2S,4S)-4-Hydroxy-2,3,4,5-tetrahydrodipicolinate. L-Aspartate 4-semialdehyde + Pyruvate <=> (2S,4S)-4-Hydroxy-2,3,4,5-tetrahydrodipicolinate + H2O (R10147, EC 4.3.3.7). Catalysed by 4-hydroxy-tetrahydrodipicolinate synthase: IM816_11690.
4. (2S,4S)-4-Hydroxy-2,3,4,5-tetrahydrodipicolinate => 2,3,4,5-Tetrahydrodipicolinate. 2,3,4,5-Tetrahydrodipicolinate + NAD+ + H2O <=> (2S,4S)-4-Hydroxy-2,3,4,5-tetrahydrodipicolinate + NADH + H+ (R04198, EC 1.17.1.8). Catalysed by 4-hydroxy-tetrahydrodipicolinate reductase: IM816_10450. Alternatively: 2,3,4,5-Tetrahydrodipicolinate + NADP+ + H2O <=> (2S,4S)-4-Hydroxy-2,3,4,5-tetrahydrodipicolinate + NADPH + H+ (R04199, EC 1.17.1.8). Catalysed by 4-hydroxy-tetrahydrodipicolinate reductase: IM816_10450.
5. 2,3,4,5-Tetrahydrodipicolinate => N-Succinyl-2-L-amino-6-oxoheptanedioate. Succinyl-CoA + 2,3,4,5-Tetrahydrodipicolinate + H2O <=> CoA + N-Succinyl-2-L-amino-6-oxoheptanedioate (R04365, EC 2.3.1.117). Catalysed by 2,3,4,5-tetrahydropyridine-2,6-dicarboxylate N-succinyltransferase: dapD (IM816_13650).
6. N-Succinyl-2-L-amino-6-oxoheptanedioate <=> N-Succinyl-LL-2,6-diaminoheptanedioate. N-Succinyl-LL-2,6-diaminoheptanedioate + 2-Oxoglutarate <=> N-Succinyl-2-L-amino-6-oxoheptanedioate + L-Glutamate (R04475, EC 2.6.1.17). Catalysed by acetylornithine/N-succinyldiaminopimelate aminotransferase: IM816_15875.
7. N-Succinyl-LL-2,6-diaminoheptanedioate => LL-2,6-Diaminoheptanedioate. N-Succinyl-LL-2,6-diaminoheptanedioate + H2O <=> Succinate + LL-2,6-Diaminoheptanedioate (R02734, EC 3.5.1.18). Catalysed by succinyl-diaminopimelate desuccinylase: dapE (IM816_13640).
8. LL-2,6-Diaminoheptanedioate <=> meso-2,6-Diaminoheptanedioate (R02735, EC 5.1.1.7). Catalysed by diaminopimelate epimerase: IM816_00120.
9. meso-2,6-Diaminoheptanedioate => L-Lysine. meso-2,6-Diaminoheptanedioate <=> L-Lysine + CO2 (R00451, EC 4.1.1.20). Catalysed by bifunctional diaminopimelate decarboxylase / aspartate kinase: IM816_03470.

Further reactions:
* meso-2,6-Diaminoheptanedioate => UDP-N-acetylmuramoyl-L-alanyl-gamma-D-glutamyl-meso-2,6-diaminopimelate. ATP + UDP-N-acetylmuramoyl-L-alanyl-D-glutamate + meso-2,6-Diaminoheptanedioate <=> ADP + Orthophosphate + UDP-N-acetylmuramoyl-L-alanyl-gamma-D-glutamyl-meso-2,6-diaminopimelate (R02788, EC 6.3.2.13). Catalysed by UDP-N-acetylmuramoyl-L-alanyl-D-glutamate--2,6-diaminopimelate ligase: IM816_15280.
* UDP-N-acetylmuramoyl-L-alanyl-gamma-D-glutamyl-meso-2,6-diaminopimelate => UDP-N-acetylmuramoyl-L-alanyl-D-glutamyl-6-carboxy-L-lysyl-D-alanyl-D-alanine. ATP + UDP-N-acetylmuramoyl-L-alanyl-gamma-D-glutamyl-meso-2,6-diaminopimelate + D-Alanyl-D-alanine <=> ADP + Orthophosphate + UDP-N-acetylmuramoyl-L-alanyl-D-glutamyl-6-carboxy-L-lysyl-D-alanyl-D-alanine (R04617, EC 6.3.2.10). Catalysed by UDP-N-acetylmuramoyl-tripeptide--D-alanyl-D-alanine ligase: IM816_15275.
* L-Homoserine <=> L-Aspartate 4-semialdehyde. L-Homoserine + NAD+ <=> L-Aspartate 4-semialdehyde + NADH + H+ (R01773, EC 1.1.1.3). Catalysed by homoserine dehydrogenase: IM816_01190, IM816_13955.
* L-Homoserine <=> L-Aspartate 4-semialdehyde. L-Homoserine + NADP+ <=> L-Aspartate 4-semialdehyde + NADPH + H+ (R01775, EC 1.1.1.3). Catalysed by homoserine dehydrogenase: IM816_01190, IM816_13955.

Modules complete in this genome:
* Lysine biosynthesis, succinyl-DAP pathway, aspartate => lysine (M00016)
